TF network involved in salinity response

Organism: Zoysia japonica
Source: Plant Reactome R-ZJA-9766881

Inferred computationally, by protein orthology, from the curated rice pathway; names of forms and residue numbers follow that pathway's proteins.

Parent pathway: Response to salinity

Steps:

Step 1. Expression of MPK5
Outputs: Homologues of MPK5
Takes place in: nucleoplasm
Where:
  Homologues of MPK5 = any of MPK5 (Zjn_sc00003.1.g04140.1.sm.mkhc), MPK5 (Zjn_sc00002.1.g05550.1.sm.mkhc), MPK5 (Zjn_sc00063.1.g01840.1.sm.mk)

Genes (3): Zjn_sc00002.1.g05550.1.sm.mkhc, Zjn_sc00003.1.g04140.1.sm.mkhc, Zjn_sc00063.1.g01840.1.sm.mk